Ergosterol biosynthesis in Moesziomyces antarcticus

Class: Steroid metabolism. Proteins placed by automatic annotation (unreviewed entries).

Other members. Genes: PSANT_02085 (A0A5C3FJN1)
